Organism: Engraulis encrasicolus. Proteins placed by automatic annotation (unreviewed entries).

Member: cytochrome-c oxidase (EC 7.1.1.9). Genes: coi (B1GVS7), COI (E7CR41)
  4 Fe(II)-[cytochrome c] + O2 + 8 H(+)(in) = 4 Fe(III)-[cytochrome c] + 2 H2O + 4 H(+)(out) [RHEA:11436]

Pathway: oxidative phosphorylation (energy metabolism) in Engraulis encrasicolus.
